One subsystem of EMBL GEMs Soonwooa buanensis DSM 22323, a genome-scale metabolic model of Soonwooa buanensis DSM 22323: 23 reactions and 17 genes.
The model file names no subsystems; reactions are grouped by the subsystem or pathway that their identifiers have in BiGG, VMH, KEGG or MetaCyc, so a group may be only a fragment of its pathway.

1. Adenylosuccinate synthase, EC 6.3.4.4
   L-Aspartate + GTP + IMP -> N6-(1,2-Dicarboxyethyl)-AMP + GDP + 2 H+ + Phosphate  (cytosol)
   Genes: WP_079666084.1

2. Adenylsuccinate lyase, EC 4.3.2.2
   N6-(1,2-Dicarboxyethyl)-AMP <-> AMP + Fumarate  (cytosol)
   Genes: WP_079665874.1

3. Adenylosuccinate lyase, EC 4.3.2.2
   (S)-2-[5-Amino-1-(5-phospho-D-ribosyl)imidazole-4-carboxamido]succinate <-> 5-Amino-1-(5-Phospho-D-ribosyl)imidazole-4-carboxamide + Fumarate  (cytosol)
   Genes: WP_079665874.1

4. Phosphoribosylaminoimidazolecarboxamide formyltransferase, EC 2.1.2.3
   10-Formyltetrahydrofolate + 5-Amino-1-(5-Phospho-D-ribosyl)imidazole-4-carboxamide <-> 5-Formamido-1-(5-phospho-D-ribosyl)imidazole-4-carboxamide + 5,6,7,8-Tetrahydrofolate  (cytosol)
   Genes: WP_079667934.1

5. IMP cyclohydrolase, EC 3.5.4.10
   H2O + IMP <-> 5-Formamido-1-(5-phospho-D-ribosyl)imidazole-4-carboxamide  (cytosol)
   Genes: WP_079667934.1

6. Phosphoribosylglycinamide formyltransferase, EC 2.1.2.2
   10-Formyltetrahydrofolate + N1-(5-Phospho-D-ribosyl)glycinamide <-> N2-Formyl-N1-(5-phospho-D-ribosyl)glycinamide + H+ + 5,6,7,8-Tetrahydrofolate  (cytosol)
   Genes: WP_079667933.1

7. Phosphoribosylformylglycinamidine synthase, EC 6.3.5.3
   ATP + N2-Formyl-N1-(5-phospho-D-ribosyl)glycinamide + L-Glutamine + H2O -> ADP + 2-(Formamido)-N1-(5-phospho-D-ribosyl)acetamidine + L-Glutamate + H+ + Phosphate  (cytosol)
   Genes: WP_079665873.1

8. Phosphoribosylaminoimidazole synthase, EC 6.3.3.1
   ATP + 2-(Formamido)-N1-(5-phospho-D-ribosyl)acetamidine -> ADP + 5-amino-1-(5-phospho-D-ribosyl)imidazole + 2 H+ + Phosphate  (cytosol)
   Genes: WP_079667932.1

9. Aspartate carbamoyltransferase, EC 2.1.3.2
   L-Aspartate + Carbamoyl phosphate -> N-Carbamoyl-L-aspartate + H+ + Phosphate  (cytosol)
   Genes: WP_079666278.1

10. Dihydroorotase, EC 3.5.2.3
   (S)-Dihydroorotate + H2O <-> N-Carbamoyl-L-aspartate + H+  (cytosol)
   Genes: WP_079668169.1

11. CTP synthase (glutamine), EC 6.3.4.2
   ATP + L-Glutamine + H2O + UTP -> ADP + CTP + L-Glutamate + 2 H+ + Phosphate  (cytosol)
   Genes: WP_079666171.1

12. Dihydoorotic acid dehydrogenase (quinone8)
   (S)-Dihydroorotate + Ubiquinone-8 -> Orotate + Ubiquinol-8  (cytosol)
   Genes: WP_079667547.1

13. Orotate phosphoribosyltransferase, EC 2.4.2.10
   Orotidine 5'-phosphate + Diphosphate <-> Orotate + 5-Phospho-alpha-D-ribose 1-diphosphate  (cytosol)
   Genes: WP_079665627.1

14. Glutamine phosphoribosyldiphosphate amidotransferase, EC 2.4.2.14
   L-Glutamine + H2O + 5-Phospho-alpha-D-ribose 1-diphosphate -> L-Glutamate + Diphosphate + 5-Phospho-beta-D-ribosylamine  (cytosol)
   Genes: WP_079666948.1

15. Phosphoribosylglycinamide synthase, EC 6.3.4.13
   ATP + Glycine + 5-Phospho-beta-D-ribosylamine <-> ADP + N1-(5-Phospho-D-ribosyl)glycinamide + H+ + Phosphate  (cytosol)
   Genes: WP_079667845.1

16. Dihydroorotic acid (menaquinone-8)
   (S)-Dihydroorotate + Menaquinone 8 -> Menaquinol 8 + Orotate  (cytosol)
   Genes: WP_079667547.1

17. Dihydoorotic acid dehydrogenase  irreversible, EC 1.3.99.11
   (S)-Dihydroorotate + O2 -> Hydrogen peroxide + Orotate  (cytosol)
   Genes: WP_079667547.1

18. IMP dehydrogenase, EC 1.1.1.205
   H2O + IMP + NAD+ -> H+ + NADH + Xanthosine 5'-phosphate  (cytosol)
   Genes: WP_079666684.1

19. GMP synthase, EC 6.3.5.2
   ATP + Ammonium + Xanthosine 5'-phosphate -> AMP + GMP + 2 H+ + Diphosphate  (cytosol)
   Genes: WP_079667844.1

20. Guanylate kinase  GMPdATP, EC 2.7.4.8
   DATP + GMP <-> DADP + GDP  (cytosol)
   Genes: WP_079665966.1

21. GMP synthase, EC 6.3.5.2
   ATP + L-Glutamine + H2O + Xanthosine 5'-phosphate -> AMP + L-Glutamate + GMP + 2 H+ + Diphosphate  (cytosol)
   Genes: WP_079667844.1

22. Orotidine-5'-phosphate decarboxylase, EC 4.1.1.23
   H+ + Orotidine 5'-phosphate -> CO2 + UMP  (cytosol)
   Genes: WP_079665627.1

23. Phosphoribosylaminoimidazolesuccinocarboxamide synthase, EC 6.3.2.6
   5-amino-1-(5-phospho-D-ribosyl)imidazole-4-carboxylate + L-Aspartate + ATP -> (S)-2-[5-Amino-1-(5-phospho-D-ribosyl)imidazole-4-carboxamido]succinate + ADP + H+ + Phosphate  (cytosol)
   Genes: WP_079667139.1

Genes: WP_079665874.1, WP_079666084.1, WP_079667934.1, WP_079666278.1, WP_079666171.1, WP_079667547.1, WP_079668169.1, WP_079667933.1, WP_079665966.1, WP_079666948.1, WP_079667844.1, WP_079666684.1, WP_079665627.1, WP_079667845.1, WP_079667932.1, WP_079667139.1, WP_079665873.1

Subsystem: Purine and Pyrimidine Biosynthesis